L-threonine degradation via oxydo-reductase pathway in Kangiella geojedonensis

Class: Amino-acid degradation. Proteins placed by automatic annotation (unreviewed entries).

Sub-pathway: glycine from L-threonine
Step 1 of 2: L-threonine 3-dehydrogenase (EC 1.1.1.103). Genes: tdh (TQ33_0045, A0A0F6TNJ0)
  L-threonine + NAD(+) = (2S)-2-amino-3-oxobutanoate + NADH + H(+) [RHEA:13161]
Step 2 of 2: glycine C-acetyltransferase (EC 2.3.1.29). Genes: kbl (TQ33_0044, A0A0F6RBC7)
  glycine + acetyl-CoA = (2S)-2-amino-3-oxobutanoate + CoA [RHEA:20736]
